Organism: Falsiruegeria mediterranea M17. Proteins placed by automatic annotation (unreviewed entries).

Sub-pathway: L-ornithine and urea from L-arginine
Step 1 of 1: arginase (EC 3.5.3.1). Genes: arcA (TRM7615_02842, A0A2R8CAC7)
  L-arginine + H2O = urea + L-ornithine [RHEA:20569]

Pathway: urea cycle (nitrogen metabolism) in Falsiruegeria mediterranea M17.
